UDP-N-acetyl-alpha-D-glucosamine biosynthesis in Gordonia crocea

Class: Nucleotide-sugar biosynthesis. Proteins placed by automatic annotation (unreviewed entries).

Sub-pathway: UDP-N-acetyl-alpha-D-glucosamine from N-acetyl-alpha-D-glucosamine 1-phosphate
Step 1 of 1: UDP-N-acetylglucosamine diphosphorylase (EC 2.7.7.23); glucosamine-1-phosphate N-acetyltransferase (EC 2.3.1.157). Genes: glmU (nbrc107697_11020, A0A7I9UVU5)
  N-acetyl-alpha-D-glucosamine 1-phosphate + UTP + H(+) = UDP-N-acetyl-alpha-D-glucosamine + diphosphate [RHEA:13509]
  alpha-D-glucosamine 1-phosphate + acetyl-CoA = N-acetyl-alpha-D-glucosamine 1-phosphate + CoA + H(+) [RHEA:13725]
